A KEGG organism pathway
Organism: Mycobacterium cookii (Prokaryotes > Bacteria > Actinomycetota > Mycobacterium)
The steps and any description are KEGG's general ones. This genome's genes are matched to them by orthology.

[Reactions]
- 1,3,4,6-Tetrachloro-1,4-cyclohexadiene => 2,4,5-Trichloro-2,5-cyclohexadiene-1-ol. 1,3,4,6-Tetrachloro-1,4-cyclohexadiene + H2O <=> 2,4,5-Trichloro-2,5-cyclohexadiene-1-ol + Hydrochloric acid (R05369, EC 3.8.1.5). Catalysed by haloalkane dehalogenase: dhmA2 (MCOO_28880), MCOO_29190.
- 2,4,5-Trichloro-2,5-cyclohexadiene-1-ol => 2,5-Dichloro-2,5-cyclohexadiene-1,4-diol. 2,4,5-Trichloro-2,5-cyclohexadiene-1-ol + H2O <=> 2,5-Dichloro-2,5-cyclohexadiene-1,4-diol + Hydrochloric acid (R05370, EC 3.8.1.5). Catalysed by haloalkane dehalogenase: dhmA2, MCOO_29190.
- Benzene-1,2,4-triol => 2-Maleylacetate. Benzene-1,2,4-triol + Oxygen <=> 2-Maleylacetate (R03891, EC 1.13.11.37). Catalysed by hydroxyquinol 1,2-dioxygenase: MCOO_47870.
- 2,5-Dichloro-carboxymethylenebut-2-en-4-olide => 2,5-Dichloro-4-oxohex-2-enedioate. 2,5-Dichloro-carboxymethylenebut-2-en-4-olide + H2O <=> 2,5-Dichloro-4-oxohex-2-enedioate (R06835, EC 3.1.1.45). Catalysed by carboxymethylenebutenolidase: MCOO_01790, MCOO_09620, MCOO_10980.
- Chloroacetic acid => Glycolate. Chloroacetic acid + H2O <=> Glycolate + Hydrochloric acid (R05287, EC 3.8.1.2). Catalysed by 2-haloacid dehalogenase: dehII (MCOO_25360).
- cis-2-Chloro-4-carboxymethylenebut-2-en-1,4-olide => 2-Chloromaleylacetate. cis-2-Chloro-4-carboxymethylenebut-2-en-1,4-olide + H2O <=> 2-Chloromaleylacetate (R05511, EC 3.1.1.45). Catalysed by carboxymethylenebutenolidase: MCOO_01790, MCOO_09620, MCOO_10980.
- trans-4-Carboxymethylenebut-2-en-4-olide => 2-Maleylacetate. trans-4-Carboxymethylenebut-2-en-4-olide + H2O <=> 2-Maleylacetate (R06838, EC 3.1.1.45). Catalysed by carboxymethylenebutenolidase: MCOO_01790, MCOO_09620, MCOO_10980.
- cis-4-Carboxymethylenebut-2-en-4-olide => 2-Maleylacetate. cis-4-Carboxymethylenebut-2-en-4-olide + H2O <=> 2-Maleylacetate (R03893, EC 3.1.1.45). Catalysed by carboxymethylenebutenolidase: MCOO_01790, MCOO_09620, MCOO_10980.
- Protoanemonin => cis-Acetylacrylate. Protoanemonin + H2O <=> cis-Acetylacrylate (R05510, EC 3.1.1.45). Catalysed by carboxymethylenebutenolidase: MCOO_01790, MCOO_09620, MCOO_10980.
- beta-1,2,3,4,5,6-Hexachlorocyclohexane => beta-2,3,4,5,6-Pentachlorocyclohexanol. beta-1,2,3,4,5,6-Hexachlorocyclohexane + H2O <=> beta-2,3,4,5,6-Pentachlorocyclohexanol + Hydrochloric acid (R07669, EC 3.8.1.5). Catalysed by haloalkane dehalogenase: dhmA2, MCOO_29190.
- beta-2,3,4,5,6-Pentachlorocyclohexanol => beta-2,3,5,6-Tetrachloro-1,4-cyclohexanediol. beta-2,3,4,5,6-Pentachlorocyclohexanol + H2O <=> beta-2,3,5,6-Tetrachloro-1,4-cyclohexanediol + Hydrochloric acid (R07670, EC 3.8.1.5). Catalysed by haloalkane dehalogenase: dhmA2, MCOO_29190.
- 2,3,5-Trichlorodienelactone => 2,3,5-Trichloromaleylacetate. 2,3,5-Trichlorodienelactone + H2O <=> 2,3,5-Trichloromaleylacetate (R09136, EC 3.1.1.45). Catalysed by carboxymethylenebutenolidase: MCOO_01790, MCOO_09620, MCOO_10980.

Name of this pathway: Chlorocyclohexane and chlorobenzene degradation - Mycobacterium cookii
KEGG pathway mcoo00361
Class: Metabolism > Xenobiotics biodegradation and metabolism
